Tricarboxylic acid cycle in Idiomarina aquatica

Class: Carbohydrate metabolism. Proteins placed by automatic annotation (unreviewed entries).

Sub-pathway: isocitrate from oxaloacetate
Step 1 of 2: citrate synthase (unknown stereospecificity) (EC 2.3.3.16); citrate (Si)-synthase (EC 2.3.3.1). Genes: DEU29_10598 (A0A4R6PKC2)
  oxaloacetate + acetyl-CoA + H2O = citrate + CoA + H(+) [RHEA:16845]
Step 1 of 2: citrate synthase (unknown stereospecificity) (EC 2.3.3.16); citrate (Si)-synthase (EC 2.3.3.1); 2-methylcitrate synthase (EC 2.3.3.5). Genes: DEU29_10516 (A0A4R6PJR4)
  oxaloacetate + acetyl-CoA + H2O = citrate + CoA + H(+) [RHEA:16845]
  propanoyl-CoA + oxaloacetate + H2O = (2S,3S)-2-methylcitrate + CoA + H(+) [RHEA:23780]
Step 2 of 2: aconitate hydratase (EC 4.2.1.3); 2-methylisocitrate dehydratase (EC 4.2.1.99). Genes: DEU29_1338 (A0A4R6NW10), DEU29_105124 (A0A4V3CPJ9)
  citrate = D-threo-isocitrate [RHEA:10336]
  (2S,3R)-3-hydroxybutane-1,2,3-tricarboxylate = 2-methyl-cis-aconitate + H2O [RHEA:17941]

Sub-pathway: succinate from succinyl-CoA (ligase route)
Step 1 of 1: succinate--CoA ligase (ADP-forming) (EC 6.2.1.5); succinate--CoA ligase (GDP-forming) (EC 6.2.1.4). Genes: sucD (DEU29_10590, A0A4R6PIN9), sucC (DEU29_10591, A0A4R6PN32)
  succinate + ATP + CoA = succinyl-CoA + ADP + phosphate [RHEA:17661]
  GTP + succinate + CoA = succinyl-CoA + GDP + phosphate [RHEA:22120]

Sub-pathway: fumarate from succinate (eukaryal route)
Step 1 of 1: succinate dehydrogenase (EC 1.3.5.1). Genes: DEU29_10595 (A0A4R6PKS0)
  a quinone + succinate = fumarate + a quinol [RHEA:40523]

Sub-pathway: (S)-malate from fumarate
Step 1 of 1: fumarate hydratase (EC 4.2.1.2). Genes: fumC (DEU29_104153, A0A4R6PLH9)
  (S)-malate = fumarate + H2O [RHEA:12460]

Not placed at a step:
Other members. Genes: DEU29_10596 (A0A4R6PIP0)
